Organism: Parazoarcus communis. Proteins placed by automatic annotation (unreviewed entries).

Sub-pathway: L-cysteine from L-serine
Step 2 of 2: cysteine synthase (EC 2.5.1.47). Genes: CEW83_00585 (A0A2U8GK92), cysK (CEW83_01675, A0A2U8GKZ0)
  O-acetyl-L-serine + hydrogen sulfide = L-cysteine + acetate [RHEA:14829]

Pathway: L-cysteine biosynthesis (amino-acid biosynthesis) in Parazoarcus communis.
